A KEGG organism pathway
Organism: Microbacterium jiangjiandongii (Prokaryotes > Bacteria > Actinomycetota > Microbacterium)
The steps and any description are KEGG's general ones. This genome's genes are matched to them by orthology.
Only part of this genome's gene assignments is listed here.

[Reaction sequence 1]
Step 1: Pyruvate + Thiamin diphosphate => 2-(alpha-Hydroxyethyl)thiamine diphosphate. Pyruvate + Thiamin diphosphate <=> 2-(alpha-Hydroxyethyl)thiamine diphosphate + CO2 (R00014, EC 1.2.4.1). Catalysed by pyruvate dehydrogenase E1 component: aceE (QNO14_06970).
Step 2: 2-(alpha-Hydroxyethyl)thiamine diphosphate + Enzyme N6-(lipoyl)lysine <=> [Dihydrolipoyllysine-residue acetyltransferase] S-acetyldihydrolipoyllysine + Thiamin diphosphate (R03270, EC 1.2.4.1). Catalysed by pyruvate dehydrogenase E1 component: aceE.
Step 3: [Dihydrolipoyllysine-residue acetyltransferase] S-acetyldihydrolipoyllysine => Acetyl-CoA + Enzyme N6-(dihydrolipoyl)lysine. Acetyl-CoA + Enzyme N6-(dihydrolipoyl)lysine <=> CoA + [Dihydrolipoyllysine-residue acetyltransferase] S-acetyldihydrolipoyllysine (R02569, EC 2.3.1.12). Catalysed by pyruvate dehydrogenase E2 component (dihydrolipoyllysine-residue acetyltransferase): sucB (QNO14_06605).
  Alternative to steps 1-3: Pyruvate => Acetyl-CoA. Pyruvate + CoA + NAD+ <=> Acetyl-CoA + CO2 + NADH + H+ (R00209, EC 1.2.1.104). Catalysed by pyruvate dehydrogenase E1 component: aceE; dihydrolipoyl dehydrogenase: lpdA (QNO14_05120), lpdA (QNO14_06600); pyruvate dehydrogenase E2 component (dihydrolipoyllysine-residue acetyltransferase): sucB.
Step 4: Enzyme N6-(dihydrolipoyl)lysine <=> Enzyme N6-(lipoyl)lysine. Enzyme N6-(dihydrolipoyl)lysine + NAD+ <=> Enzyme N6-(lipoyl)lysine + NADH + H+ (R07618, EC 1.8.1.4). Catalysed by dihydrolipoyl dehydrogenase: lpdA.

[Reaction sequence 2]
Step 1: Glycine + Lipoylprotein <=> [Protein]-S8-aminomethyldihydrolipoyllysine + CO2 (R03425, EC 1.4.4.2). Catalysed by glycine cleavage system P protein (glycine dehydrogenase): gcvP (QNO14_08780).
Step 2: [Protein]-S8-aminomethyldihydrolipoyllysine + Tetrahydrofolate <=> Dihydrolipoylprotein + 5,10-Methylenetetrahydrofolate + Ammonia (R04125, EC 2.1.2.10). Catalysed by glycine cleavage system T protein (aminomethyltransferase): gcvT (QNO14_08790).
Step 3: Dihydrolipoylprotein <=> Lipoylprotein. Dihydrolipoylprotein + NAD+ <=> Lipoylprotein + NADH + H+ (R03815, EC 1.8.1.4). Catalysed by dihydrolipoyl dehydrogenase: lpdA.
Step 4: From the substrate of step 2: Glycine + Tetrahydrofolate => Ammonia + 5,10-Methylenetetrahydrofolate. Glycine + Tetrahydrofolate + NAD+ <=> 5,10-Methylenetetrahydrofolate + Ammonia + CO2 + NADH + H+ (R01221, EC 1.4.1.27). Catalysed by glycine cleavage system P protein (glycine dehydrogenase): gcvP; dihydrolipoyl dehydrogenase: lpdA; glycine cleavage system T protein (aminomethyltransferase): gcvT; glycine cleavage system H protein: gcvH (QNO14_08785).

[Further reactions]
  Links Thiamin diphosphate + 3-Methyl-2-oxobutanoic acid and 2-Methyl-1-hydroxypropyl-ThPP. 3-Methyl-2-oxobutanoic acid + Thiamin diphosphate <=> 2-Methyl-1-hydroxypropyl-ThPP + CO2 (R07599, EC 1.2.4.4). Catalysed by 2-oxoisovalerate dehydrogenase E1 component subunit beta: QNO14_05790.
  Links 2-Methyl-1-hydroxypropyl-ThPP + Enzyme N6-(lipoyl)lysine and Thiamin diphosphate + [Dihydrolipoyllysine-residue (2-methylpropanoyl)transferase] S-(2-methylpropanoyl)dihydrolipoyllysine. 2-Methyl-1-hydroxypropyl-ThPP + Enzyme N6-(lipoyl)lysine <=> [Dihydrolipoyllysine-residue (2-methylpropanoyl)transferase] S-(2-methylpropanoyl)dihydrolipoyllysine + Thiamin diphosphate (R07600, EC 1.2.4.4). Catalysed by 2-oxoisovalerate dehydrogenase E1 component subunit beta: QNO14_05790.
  Links Thiamin diphosphate + 4-Methyl-2-oxopentanoate and 3-Methyl-1-hydroxybutyl-ThPP. 4-Methyl-2-oxopentanoate + Thiamin diphosphate <=> 3-Methyl-1-hydroxybutyl-ThPP + CO2 (R07601, EC 1.2.4.4). Catalysed by 2-oxoisovalerate dehydrogenase E1 component subunit beta: QNO14_05790.
  Links 3-Methyl-1-hydroxybutyl-ThPP + Enzyme N6-(lipoyl)lysine and Thiamin diphosphate + [Dihydrolipoyllysine-residue (2-methylpropanoyl)transferase] S-(3-methylbutanoyl)dihydrolipoyllysine. 3-Methyl-1-hydroxybutyl-ThPP + Enzyme N6-(lipoyl)lysine <=> [Dihydrolipoyllysine-residue (2-methylpropanoyl)transferase] S-(3-methylbutanoyl)dihydrolipoyllysine + Thiamin diphosphate (R07602, EC 1.2.4.4). Catalysed by 2-oxoisovalerate dehydrogenase E1 component subunit beta: QNO14_05790.
  Links Thiamin diphosphate + (S)-3-Methyl-2-oxopentanoic acid and 2-Methyl-1-hydroxybutyl-ThPP. (S)-3-Methyl-2-oxopentanoic acid + Thiamin diphosphate <=> 2-Methyl-1-hydroxybutyl-ThPP + CO2 (R07603, EC 1.2.4.4). Catalysed by 2-oxoisovalerate dehydrogenase E1 component subunit beta: QNO14_05790.
  Links 2-Methyl-1-hydroxybutyl-ThPP + Enzyme N6-(lipoyl)lysine and Thiamin diphosphate + [Dihydrolipoyllysine-residue (2-methylpropanoyl)transferase] S-(2-methylbutanoyl)dihydrolipoyllysine. 2-Methyl-1-hydroxybutyl-ThPP + Enzyme N6-(lipoyl)lysine <=> [Dihydrolipoyllysine-residue (2-methylpropanoyl)transferase] S-(2-methylbutanoyl)dihydrolipoyllysine + Thiamin diphosphate (R07604, EC 1.2.4.4). Catalysed by 2-oxoisovalerate dehydrogenase E1 component subunit beta: QNO14_05790.
  (R)-Lipoate => Lipoyl-AMP. ATP + (R)-Lipoate <=> Diphosphate + Lipoyl-AMP (R07770, EC 6.3.1.20). Catalysed by lipoate---protein ligase: QNO14_13195.
  Octanoic acid => [Lipoyl-carrier protein E2]-N6-octanoyl-L-lysine. ATP + Octanoic acid + Lipoyl-carrier protein E2 <=> [Lipoyl-carrier protein E2]-N6-octanoyl-L-lysine + AMP + Diphosphate (R12429, EC 6.3.1.20). Catalysed by lipoate---protein ligase: QNO14_13195.
  (R)-Lipoate => Lipoylprotein. ATP + (R)-Lipoate + Glycine cleavage system H <=> Lipoylprotein + AMP + Diphosphate (R12433, EC 6.3.1.20). Catalysed by lipoate---protein ligase: QNO14_13195.
  Dihydrolipoate => Dihydrolipoyl-AMP. ATP + Dihydrolipoate <=> Dihydrolipoyl-AMP + Diphosphate (R12434). Catalysed by lipoate---protein ligase: QNO14_13195.
  (R)-Lipoate => Enzyme N6-(lipoyl)lysine. ATP + (R)-Lipoate + Lipoyl-carrier protein E2 <=> Enzyme N6-(lipoyl)lysine + AMP + Diphosphate (R12449, EC 6.3.1.20). Catalysed by lipoate---protein ligase: QNO14_13195.

This pathway is Lipoic acid metabolism - Microbacterium jiangjiandongii.
KEGG pathway mji00785
Class: Metabolism > Metabolism of cofactors and vitamins

[Modules complete in this genome]
  Glycine cleavage system (M00621)
  Pyruvate oxidation, pyruvate => acetyl-CoA (M00307)
